# Sulfur relay system - Shewanella piezotolerans
KEGG pathway swp04122
Organism: Shewanella piezotolerans (Prokaryotes > Bacteria > other Gammaproteobacteria > Shewanella)
The steps and any description are KEGG's general ones. This genome's genes are matched to them by orthology.
Class: Genetic Information Processing > Folding, sorting and degradation

Ubiquitin and ubiquitin-like proteins (Ubls) are signalling messengers that control many cellular functions, such as cell proliferation, apoptosis, and DNA repair. It is suggested that Ub-protein modification evolved from prokaryotic sulfurtransfer systems. Molybdenum cofactor (Moco) and thiamin are sulfur-containing cofactors whose biosynthesis includes a key sulfur transfer step that uses unique sulfur carrier proteins, MoaD and ThiS. Ubiquitin, MoaD, and ThiS are all structurally related proteins whose C-termini are activated through adenylation by homologous E1-like enzymes. s2T biosynthesis may share similar chemistry with Moco and thiamin synthesis. In Saccharomyces cerevisiae, Urm1 and Uba4 function as part of a ubl protein conjugation system, though they have sequence homology to bacterial sulfur-transfer enzymes and the ability to function in sulfur transfer.

Interactions and regulation (reference wiring, genes placed by orthology)
* Key: -> activation, -| inhibition, => induced expression, =| repressed expression, --- binding, -+- dissociation, ..> indirect effect, -/- lost interaction, ... state change.
* swp_0039 [iscS]/swp_1694 [iscS]/swp_4605 [iscS] -> swp_0025 [tusA]/swp_2743 [tusA]
* swp_0025 [tusA]/swp_2743 [tusA] -> swp_2543 [tusD]
* swp_2543 [tusD] -> swp_2542 [tusC]; swp_2540 [tusE]
* swp_2540 [tusE] -> swp_1863 [mnmA] (binding/association)
* swp_2541 [tusB] -> swp_2542 [tusC]

Genes
* swp_0039: Aminotransferase, class V [K04487; EC 2.8.1.7]
* swp_1694: Cysteine desulfurase IscS [K04487; EC 2.8.1.7]
* swp_4605: Aminotransferase, class V [K04487; EC 2.8.1.7]
* swp_0025: SirA-like protein [K04085; EC 2.8.1.-]
* swp_2743: SirA-like protein [K04085; EC 2.8.1.-]
* swp_2541: DsrH like protein [K07237]
* swp_2542: DsrE-like protein [K07236]
* swp_2543: DsrE-like protein [K07235; EC 2.8.1.-]
* [EC:2.8.1.-]
* swp_2540: DsrC-like protein [K11179; EC 2.8.1.-]
* swp_1863: tRNA (5-methylaminomethyl-2-thiouridylate)-methyltransferase [K00566; EC 2.8.1.13]
* swp_5005: Molybdenum cofactor biosynthesis protein E [K03635; EC 2.8.1.12]
* swp_4984: Radical SAM:Molybdenum cofactor synthesis
